Organism: Marchantia polymorpha
Source: MpolymorphaCyc enzyme list, placed on PMN pathways by enzyme name (computationally predicted pathway/genome database)

Steps:
1. formaldehyde + a tetrahydrofolate => a 5,10-methylenetetrahydrofolate + H2O (EC 2.1.2; spontaneous)
2. a 5,10-methylenetetrahydrofolate + NADP+ <=> a 5,10-methenyltetrahydrofolate + NADPH (EC 1.5.1.5)
   enzyme: methylenetetrahydrofolate dehydrogenase, encoded by Mapoly0040s0061, Mapoly0012s0185, Mapoly0060s0017
3. a 5,10-methenyltetrahydrofolate + H2O <=> an N10-formyltetrahydrofolate + H+ (EC 3.5.4.9)
   enzyme: methenyltetrahydrofolate cyclohydrolase, encoded by Mapoly0040s0061, Mapoly0012s0185, Mapoly0060s0017
4. an N10-formyltetrahydrofolate + H2O => a tetrahydrofolate + formate + H+ (EC 3.5.1.10)
   enzyme: formyltetrahydrofolate deformylase, encoded by Mapoly0048s0089

Genes (4): Mapoly0040s0061, Mapoly0012s0185, Mapoly0060s0017, Mapoly0048s0089

This is the pathway formaldehyde oxidation VII (THF pathway)

Identifier: PWY-7909
Pathway class: Formaldehyde Oxidation
Linked pathways: formate -> formate assimilation into 5,10-methylenetetrahydrofolate -> formate oxidation to CO2
Evidence in the reference record: computational
